Cell division > plastid division > plastidic peptidoglycan system
Solanum tuberosum, MapMan bin assignment (Mercator4 v7, UniTato)

Identifier: 12.5.5
Parent bin: Cell division > plastid division
Child terms with annotated genes: Cell division > plastid division > plastidic peptidoglycan system > UDP-N-acetylmuramic acid formation (2); Cell division > plastid division > plastidic peptidoglycan system > UDP-N-acetylmuramic acid pentapeptide formation (5); Cell division > plastid division > plastidic peptidoglycan system > GlcNAc:UDP-N-acetylmuramic acid pentapeptide-PP-undecaprenol formation (2); Cell division > plastid division > plastidic peptidoglycan system > peptidoglycan cross-linking (1)

Cell division > plastid division > plastidic peptidoglycan system > UDP-N-acetylmuramic acid formation (2):
- Soltu.DM.02G007070
- Soltu.DM.07G023690

Cell division > plastid division > plastidic peptidoglycan system > UDP-N-acetylmuramic acid pentapeptide formation (5):
- Soltu.DM.03G018400
- Soltu.DM.04G004790
- Soltu.DM.05G000270
- Soltu.DM.08G027900
- Soltu.DM.10G022400

Cell division > plastid division > plastidic peptidoglycan system > GlcNAc:UDP-N-acetylmuramic acid pentapeptide-PP-undecaprenol formation (2):
- Soltu.DM.02G013610
- Soltu.DM.03G033260

Cell division > plastid division > plastidic peptidoglycan system > peptidoglycan cross-linking (1):
- Soltu.DM.11G010970
